One subsystem of cokagem C.okamuranus carotenoid curated, a genome-scale metabolic model of Cladosiphon okamuranus: 3 reactions and 4 genes.

- H+ + urate + NADH + oxygen -> (S)-5-hydroxyisourate + NAD+ + H2O in the cytosol. FAD-dependent urate hydroxylase, encoded by g6801.t1.
- (S)-5-hydroxyisourate + H2O -> H+ + (S)-2-oxo-4-hydroxy-4-carboxy-5-ureidoimidazoline in the cytosol. 5-hydroxyisourate hydrolase, encoded by (g18343.t2) or (g18343.t1) or (g13008.t1).
- H+ + (S)-2-oxo-4-hydroxy-4-carboxy-5-ureidoimidazoline -> (S)-(+)-allantoin + CO2 in the cytosol. 5-hydroxy-2-oxo-4-ureido-2,5-dihydro-1H imidazole-5-carboxylate decarboxylase, encoded by (g18343.t2) or (g18343.t1).

Subsystem: urate conversion to allantoin II